UMP biosynthesis via salvage pathway in Massariosphaeria phaeospora

Class: Pyrimidine metabolism. Proteins placed by automatic annotation (unreviewed entries).

Sub-pathway: UMP from uridine
Step 1 of 1: uridine/cytidine kinase (EC 2.7.1.48). Genes: BDV95DRAFT_627273 (A0A7C8ID76)
  uridine + ATP = UMP + ADP + H(+) [RHEA:16825]
  cytidine + ATP = CMP + ADP + H(+) [RHEA:24674]
